Lelliottia_amnigena_S3_bc3_testmultiplegenomes (TheMEMOLab/SalmonMicrobialGenomeAtlas_SMGA): Exchange and demand reactions
Organism: Lelliottia amnigena
7 reactions.

Boundary reactions, extracellular space, both ways: N-Acetylmuramate; Methane; L Cystine; Enterochelin; Fe-enterobactin; Ubiquinol-8.

Boundary reactions, cytosol, both ways: S-Adenosyl-4-methylthio-2-oxobutanoate.